Organism: Eucalyptus grandis
Source: MapMan bin assignment (PLAZA 5.0)

Genes assigned to this bin (7):
- Eucgr.C00294
- Eucgr.C00463
- Eucgr.C00515
- LOC104429951 (phospholipase A2-alpha)
- LOC104436212 (phospholipase A2-alpha)
- LOC104436234 (phospholipase A2-alpha)
- LOC104436512 (probable phospholipase A2 homolog 1)

MapMan bin: Lipid metabolism > lipid degradation > phospholipase activities > phospholipase A2 activities > phospholipase A2 (sPLA2)
Identifier: 5.7.2.2.1
Parent bin: Lipid metabolism > lipid degradation > phospholipase activities > phospholipase A2 activities
